A KEGG organism pathway
Organism: Scleropages formosus (Asian bonytongue) (Eukaryotes > Animals > Fishes > other Teleostei)
Genes are placed on KEGG's reference pathway by orthology. The organism may not use every step.

Reactions:
- UDP-N-acetyl-D-galactosamine + [Protein]-L-serine <=> UDP + Tn antigen (R05907, EC 2.4.1.41). Catalysed by polypeptide N-acetylgalactosaminyltransferase: 108918221, galnt5 (108927880), galnt11 (108931891).
- UDP-D-galactose + Tn antigen <=> UDP + Thomsen-Friedenreich antigen (R05908, EC 2.4.1.122). Catalysed by glycoprotein-N-acetylgalactosamine 3-beta-galactosyltransferase: c1galt1lb (108918317), c1galt1a (108935659); C1GALT1-specific chaperone 1: c1galt1c1 (108923010), 108930988.
- Dolichyl phosphate D-mannose + [Protein]-L-serine <=> Dolichyl phosphate + G13027 (R07620, EC 2.4.1.109). Catalysed by dolichyl-phosphate-mannose-protein mannosyltransferase: pomt1 (108920122), pomt2 (108930726).
- UDP-D-xylose + G13051 <=> UDP + G03532 (R09290, EC 2.4.2.42). Catalysed by UDP-D-xylose:beta-D-glucoside alpha-1,3-D-xylosyltransferase: gxylt2 (108923350), gxylt1b (108931401).
- GDP-L-fucose + [Protein]-L-serine <=> GDP + G13052 (R09295, EC 2.4.1.221). Catalysed by peptide-O-fucosyltransferase: pofut1 (108925598), pofut2 (108928892).
- UDP-N-acetyl-D-glucosamine + G13052 <=> UDP + G13053 (R09296, EC 2.4.1.222). Catalysed by fringe: mfng (108927511).
- CMP-N-acetylneuraminate + G13054 <=> CMP + G05914 (R09297, EC 2.4.3.6). Catalysed by N-acetyllactosaminide alpha-2,3-sialyltransferase (sialyltransferase 6): st3gal3b (108923813).
- CMP-N-acetylneuraminate + G13054 <=> CMP + G10982 (R09298, EC 2.4.3.1). Catalysed by beta-galactoside alpha-2,6-sialyltransferase (sialyltransferase 1): st6gal1 (108934100); beta-galactoside alpha-2,6-sialyltransferase (sialyltransferase 2): 108920576, st6gal2 (108933083).
- UDP-D-galactose + G13053 <=> UDP + G13054 (R09299, EC 2.4.1.-). Catalysed by beta-1,4-galactosyltransferase 1: 108925913, 108925916, 108927818, b4galt1l (108938816); beta-1,4-galactosyltransferase 2: b4galt2 (108935233).
- UDP-N-acetyl-D-glucosamine + [Protein]-L-serine <=> UDP + G12573 (R09304, EC 2.4.1.255). Catalysed by protein O-GlcNAc transferase: ogt.1 (108925435), 108934387; EGF domain-specific O-GlcNAc transferase: eogt (108923320).
- UDP-D-glucose + [Protein]-L-serine <=> UDP + G13051 (R09315, EC 2.4.1.376). Catalysed by EGF-domain serine glucosyl/xylosyltransferase: poglut1 (108937696).
- UDP-D-xylose + G03532 <=> UDP + G10913 (R12637, EC 2.4.2.62). Catalysed by xylosyl alpha-1,3-xylosyltransferase: xxylt1 (108937178).

Other genes on the map:
- pofut3 (108929870): peptide-O-fucosyltransferase [K09669; EC 2.4.1.221]
- pofut4 (108925307): peptide-O-fucosyltransferase [K11257; EC 2.4.1.221]

The pathway described above: Other types of O-glycan biosynthesis - Scleropages formosus (Asian bonytongue)
KEGG pathway sfm00514
Class: Metabolism > Glycan biosynthesis and metabolism

O-linked glycosylation is the attachment of monosaccharides to the hydroxyl groups of amino acids, mostly serine and threonine, and is found in eukaryotes, archaea and bacteria. O-glycans exhibit diverse types of modifications where the innermost monosaccharide is N-acetylgalactosamine (map00512), mannose in mammals (map00515), and others (this map) including N-acetylglucosamine, fucose, glucose, galactose, mannose in yeast and arabinose in plants.
